Inorganic Ion Transport and Metabolism in Thermus filiformis ATCC 43280
Subsystem of EMBL GEMs Thermus filiformis ATCC 43280, a genome-scale metabolic model of Thermus filiformis ATCC 43280. It holds 38 reactions and 22 genes.
The model file names no subsystems; reactions are grouped by the subsystem or pathway that their identifiers have in BiGG, VMH, KEGG or MetaCyc, so a group may be only a fragment of its pathway.

reaction | equation | compartment | EC | gene rule | PMID
CAt6pp: Calcium / sodium antiporter (1:1) | Calcium [cytosol] + Sodium [periplasm] ⇌ Sodium [cytosol] + Calcium [periplasm] | several | - | WP_038067716.1 | -
CLt3_2pp: Chloride transport out via proton antiport (2:1) (periplasm) | H+ [cytosol] + 2 Chloride [periplasm] → 2 Chloride [cytosol] + H+ [periplasm] | several | - | WP_038066276.1 | -
FEENTERabcpp: Fe-enterobactin transport via ABC system (periplasm) | ATP [cytosol] + H2O [cytosol] + Fe-enterobactin [periplasm] → ADP [cytosol] + Fe-enterobactin [cytosol] + H+ [cytosol] + Phosphate [cytosol] | several | 3.6.3.34 | - | -
FEENTERR2: Fe-enterobactin reduction (Fe(III)-unloading) | 2 Fe-enterobactin + Reduced FMN → 2 Enterochelin + 2 Fe2+ + FMN + 2 H+ | cytosol | - | - | -
FE2t3pp: Iron (Fe+2) transport out via proton antiport (periplasm) | Fe2+ [cytosol] + H+ [periplasm] → H+ [cytosol] + Fe2+ [periplasm] | several | - | WP_038064746.1 | -
FE2abcpp: Iron (II) transport via ABC system (periplasm) | ATP [cytosol] + H2O [cytosol] + Fe2+ [periplasm] → ADP [cytosol] + Fe2+ [cytosol] + H+ [cytosol] + Phosphate [cytosol] | several | - | WP_038063604.1 | -
FE2t2pp: Iron (II) transport in via proton symport (periplasm) | Fe2+ [periplasm] + H+ [periplasm] → Fe2+ [cytosol] + H+ [cytosol] | several | - | WP_038063849.1 | -
FE2tpp: Iron (+2) transport in via permease (no H+) | Fe2+ [periplasm] → Fe2+ [cytosol] | several | - | WP_038062537.1 | -
FEROpp: Ferroxidase | 4 Fe2+ + 4 H+ + O2 → 4 Fe3+ + 2 H2O | periplasm | 1.16.3.1 | - | -
FEENTERtex: Enterochelin transport (secretion periplasm) | Enterochelin [periplasm] + H+ [periplasm] → H+ [cytosol] + Enterochelin [extracellular space] | several | - | - | -
H2SO: Hydrogen sulfide oxidation | Hydrogen sulfide + 2 O2 → 2 H+ + Sulfate | cytosol | - | - | -
HG2abcpp: Mercury (Hg+2) ABC transporter (periplasm) | ATP [cytosol] + H2O [cytosol] + Hg2+ [cytosol] → ADP [cytosol] + H+ [cytosol] + Phosphate [cytosol] + Hg2+ [periplasm] | several | - | WP_038065907.1 | -
HG2t3pp: Mercury (Hg+2) transport out via proton antiport (periplasm) | Hg2+ [cytosol] + H+ [periplasm] → H+ [cytosol] + Hg2+ [periplasm] | several | - | WP_038064746.1 | -
MG2uabcpp: Magnesium (Mg+2) ABC transporter (ubtake, periplasm) | ATP [cytosol] + H2O [cytosol] + Magnesium [periplasm] → ADP [cytosol] + H+ [cytosol] + Magnesium [cytosol] + Phosphate [cytosol] | several | 3.6.3.2 | WP_038066150.1 or WP_038067712.1 | -
MOBDabcpp: Molybdate transport via ABC system (periplasm) | ATP [cytosol] + H2O [cytosol] + Molybdate [periplasm] → ADP [cytosol] + H+ [cytosol] + Molybdate [cytosol] + Phosphate [cytosol] | several | 3.6.3.29 | WP_038060603.1 and WP_038060608.1 | -
NAt3pp: Sodium transport out via proton antiport (cytoplasm to periplasm) | Sodium [cytosol] + H+ [periplasm] → H+ [cytosol] + Sodium [periplasm] | several | - | WP_038061008.1 | -
NH4tpp: Ammonia reversible transport (periplasm) | Ammonium [periplasm] ⇌ Ammonium [cytosol] | several | - | none (spontaneous) | -
NI2abcpp: Nickle (Ni+2) ABC transporter (periplasm) | ATP [cytosol] + H2O [cytosol] + Nickel [cytosol] → ADP [cytosol] + H+ [cytosol] + Phosphate [cytosol] + Nickel [periplasm] | several | 3.6.3.24 | WP_038065907.1 | -
NI2t3pp: Nickle (Ni+2) transport out via proton antiport (periplasm) | Nickel [cytosol] + H+ [periplasm] → H+ [cytosol] + Nickel [periplasm] | several | - | WP_038064746.1 | -
O2tpp: O2 transport via diffusion (periplasm) | O2 [periplasm] ⇌ O2 [cytosol] | several | - | none (spontaneous) | -
PIuabcpp: Phosphate transport via ABC system (uptake, periplasm) | ATP [cytosol] + H2O [cytosol] + Phosphate [periplasm] → ADP [cytosol] + H+ [cytosol] + 2 Phosphate [cytosol] | several | 3.6.3.27 | WP_038066201.1 and WP_038066203.1 and WP_038066205.1 and WP_038066207.1 | -
CD2abcpp: Cadmium (Cd+2) ABC transporter (periplasm) | ATP [cytosol] + Cadmium [cytosol] + H2O [cytosol] → ADP [cytosol] + H+ [cytosol] + Phosphate [cytosol] + Cadmium [periplasm] | several | 3.6.3.46 | WP_038065907.1 | -
CD2tpp: Cadmium (+2) transport in via permease (no H+) | Cadmium [periplasm] → Cadmium [cytosol] | several | - | WP_038062537.1 | -
CD2t3pp: Cadmium (Cd+2) transport out via proton antiport (periplasm) | Cadmium [cytosol] + H+ [periplasm] → H+ [cytosol] + Cadmium [periplasm] | several | - | WP_038064746.1 | -
COBALT2abcpp: Cobalt (Co+2) ABC transporter (periplasm) | ATP [cytosol] + Co2+ [cytosol] + H2O [cytosol] → ADP [cytosol] + H+ [cytosol] + Phosphate [cytosol] + Co2+ [periplasm] | several | - | WP_038065907.1 | -
COBALT2tpp: Cobalt transport in via permease (no H+) | Co2+ [periplasm] → Co2+ [cytosol] | several | - | WP_038062537.1 | -
COBALT2t3pp: Cobalt (Co+2) transport out via proton antiport (periplasm) | Co2+ [cytosol] + H+ [periplasm] → H+ [cytosol] + Co2+ [periplasm] | several | - | WP_038064746.1 | -
CU2abcpp: Copper (Cu+2) ABC transporter (periplasm) | ATP [cytosol] + Cu2+ [cytosol] + H2O [cytosol] → ADP [cytosol] + H+ [cytosol] + Phosphate [cytosol] + Cu2+ [periplasm] | several | 3.6.3.4 | WP_038065907.1 or WP_082077939.1 | -
CU2tpp: Copper transport in via permease (no H+) | Cu2+ [periplasm] → Cu2+ [cytosol] | several | - | WP_038062537.1 | -
Kt2pp: Potassium transport in via proton symport (periplasm) | H+ [periplasm] + Potassium [periplasm] → H+ [cytosol] + Potassium [cytosol] | several | - | WP_038062152.1 | -
Kt3pp: Potassium transport out via proton antiport (periplasm) | Potassium [cytosol] + H+ [periplasm] → H+ [cytosol] + Potassium [periplasm] | several | - | WP_038066028.1 | -
MN2t3pp: Manganese (Mn+2) transport out via proton antiport (periplasm) | Mn2+ [cytosol] + H+ [periplasm] → H+ [cytosol] + Mn2+ [periplasm] | several | - | WP_038064746.1 | -
MN2tpp: Manganese transport in via permease (no H+) | Mn2+ [periplasm] → Mn2+ [cytosol] | several | - | WP_038062537.1 | -
MNabc_1: Manganese Mn2 transport via ABC system periplasm | ATP [cytosol] + H2O [cytosol] + Mn2+ [periplasm] → ADP [cytosol] + H+ [cytosol] + Mn2+ [cytosol] + Phosphate [cytosol] | several | 3.6.3.35 | WP_038065422.1 and WP_038065425.1 and WP_038066555.1 | -
ZN2abcpp: Zinc (Zn+2) ABC transporter, efflux (periplasm) | ATP [cytosol] + H2O [cytosol] + Zinc [cytosol] → ADP [cytosol] + H+ [cytosol] + Phosphate [cytosol] + Zinc [periplasm] | several | 3.6.3.5 | WP_038065907.1 | -
ZN2tpp: Zinc transport in via permease (no H+) | Zinc [periplasm] → Zinc [cytosol] | several | - | WP_038062537.1 | -
ZN2t3pp: Zinc (Zn+2) transport out via proton antiport (periplasm) | Zinc [cytosol] + H+ [periplasm] → H+ [cytosol] + Zinc [periplasm] | several | - | WP_038064746.1 | -
ZNabcpp: Zinc (Zn+2) transport via ABC system (periplasm) | ATP [cytosol] + H2O [cytosol] + Zinc [periplasm] → ADP [cytosol] + H+ [cytosol] + Phosphate [cytosol] + Zinc [cytosol] | several | 3.6.3.5 | WP_038065422.1 and WP_038065425.1 and WP_038066555.1 | -